Organism: Eutrema salsugineum
Source: EsalsugineumCyc enzyme list, placed on PMN pathways by enzyme name (computationally predicted pathway/genome database)

Reaction steps:
1. UDP-α-D-glucose + D-glucopyranose 6-phosphate => α,α-trehalose 6-phosphate + UDP + H+ (EC 2.4.1.15)
   enzyme: trehalose-6-phosphate synthase, encoded by THHALV10001012M.G, THHALV10006783M.G, THHALV10018111M.G, THHALV10006773M.G, THHALV10026761M.G, THHALV10006809M.G, THHALV10009417M.G, THHALV10018114M.G, THHALV10023265M.G, THHALV10024381M.G, THHALV10022544M.G, THHALV10018081M.G
2. α,α-trehalose 6-phosphate + H2O => α,α-trehalose + phosphate (EC 3.1.3.12)
   enzyme: trehalose-6-phosphate phosphatase, encoded by THHALV10025622M.G, THHALV10006783M.G, THHALV10018111M.G, THHALV10018720M.G, THHALV10013874M.G, THHALV10029220M.G, THHALV10000217M.G, THHALV10013801M.G, THHALV10025482M.G, THHALV10004405M.G, THHALV10008468M.G

Genes (21): THHALV10001012M.G, THHALV10006783M.G, THHALV10018111M.G, THHALV10006773M.G, THHALV10026761M.G, THHALV10006809M.G, THHALV10009417M.G, THHALV10018114M.G, THHALV10023265M.G, THHALV10024381M.G, THHALV10022544M.G, THHALV10018081M.G, THHALV10025622M.G, THHALV10018720M.G, THHALV10013874M.G, THHALV10029220M.G, THHALV10000217M.G, THHALV10013801M.G, THHALV10025482M.G, THHALV10004405M.G, THHALV10008468M.G

This is the pathway trehalose biosynthesis I

Identifier: TRESYN-PWY
Synonyms: trehalose biosynthesis
Pathway class: Trehalose Biosynthesis
Linked pathways: α,α-trehalose -> trehalose degradation II (cytosolic)
Evidence in the reference record: experimental

Summary (from the reference record of this pathway):
General Information: α,α-trehalose is a disaccharide widespread among microorganisms and invertebrates [PMID 4377836], where it plays a role in stress protection, particularly with regard to desiccation, freezing, and heat stress [PMID 2256682, 9302019]. Until recently, it was thought that plants did not produce trehalose. However, using GC-MS and NMR analysis, trehalose was shown to be produced in Arabidopsis [PMID 11520870]. In fact, an Arabidopsis mutant with a T-DNA insertion disrupting AtTPS1 is embryo lethal, indicating that trehalose synthesis plays an essential role in plants [PMID 11851922]. The biosynthesis pathway is the same for all species and comprises two steps: the formation of α,α-trehalose 6-phosphate from glucose and glucose 6-phosphate by a trehalose-6-phosphate synthase (TPS) and the conversion of this compound into trehalose by a trehalose-phosphatase (TPP). In Arabidopsis, a large number of genes were shown to be structurally related to both TPSs and TPPs [PMID 11701378], however, only a handful have been shown so far to possess those activities [PMID 11520870].
